Oxidative phosphorylation in Mycolicibacterium hassiacum DSM 44199

Class: Energy metabolism. Proteins placed by automatic annotation (unreviewed entries).

Member: cytochrome-c oxidase (EC 7.1.1.9). Genes: ctaD (C731_0789, K5BCG9)
  4 Fe(II)-[cytochrome c] + O2 + 8 H(+)(in) = 4 Fe(III)-[cytochrome c] + 2 H2O + 4 H(+)(out) [RHEA:11436]
